Organism: Panicum hallii
Source: MapMan bin assignment (PLAZA 5.0)

Genes assigned to this bin (2):
- Pahal.1G051200
- Pahal.3G051000

MapMan bin: Photosynthesis > photorespiration > glycine decarboxylase complex > lipoamide-containing component H-protein
Identifier: 1.3.4.4
Parent bin: Photosynthesis > photorespiration > glycine decarboxylase complex
